Biotin biosynthesis in Pontivivens ytuae MT2928

Genome GCF_015679265.1 (Alphaproteobacteria); 5 of 8 orthologous groups present.

- UbiE, Ubiquinone/menaquinone biosynthesis C-methylase UbiE/MenG (COG2226): I0K15_RS00395 (WP_230374214.1, 234 aa), I0K15_RS06430 (WP_196105391.1, 201 aa), I0K15_RS06520 (WP_196104584.1, 274 aa), I0K15_RS08500 (WP_196105010.1, 246 aa), I0K15_RS08860 (WP_196105074.1, 268 aa), I0K15_RS12360 (WP_196101817.1, 220 aa), I0K15_RS14420 (WP_196102204.1, 259 aa), I0K15_RS16675 (WP_196102610.1, 244 aa), I0K15_RS17400 (WP_196102745.1, 275 aa)
- CypX, Cytochrome P450 (COG2124; EC 1.14.14.46): I0K15_RS04295 (WP_230374384.1, 426 aa), I0K15_RS04820 (WP_196104272.1, 385 aa), I0K15_RS08030 (WP_196104925.1, 399 aa), I0K15_RS12115 (WP_230374102.1, 441 aa), I0K15_RS17240 (WP_196105512.1, 386 aa)
- BioF, 7-keto-8-aminopelargonate synthetase (COG0156; EC 2.3.1.47): I0K15_RS10900 (WP_196101548.1, 394 aa), I0K15_RS13115 (WP_196101959.1, 405 aa), I0K15_RS16960 (WP_196102665.1, 402 aa)
- BioA, Adenosylmethionine-8-amino-7-oxononanoate aminotransferase (COG0161; EC 2.6.1.62): I0K15_RS03600 (WP_196104066.1, 458 aa), I0K15_RS10990 (WP_196101566.1, 463 aa), I0K15_RS11150 (WP_196101597.1, 442 aa)
- BirA2, Biotin-protein ligase (COG0340; EC 6.3.4.15): I0K15_RS02710 (WP_196103918.1, 246 aa), I0K15_RS15540 (WP_230374149.1, 235 aa)
Not found in this genome: BioW (COG1424), BioD (COG0132), BioB (COG0502)
